Pentose phosphate pathway - Deinococcus puniceus
KEGG pathway dpu00030
Organism: Deinococcus puniceus (Prokaryotes > Bacteria > Deinococcota > Deinococcus)
Genes are placed on KEGG's reference pathway by orthology. The organism may not use every step.
Class: Metabolism > Carbohydrate metabolism

## Pentose phosphate pathway, oxidative phase, glucose-6P => ribulose-5P (module M00006, complete in this genome)
Step 1: beta-D-Glucose 6-phosphate => D-Glucono-1,5-lactone 6-phosphate. beta-D-Glucose 6-phosphate + NADP+ <=> D-Glucono-1,5-lactone 6-phosphate + NADPH + H+ (R02736, EC 1.1.1.363, 1.1.1.49). Catalysed by glucose-6-phosphate 1-dehydrogenase: SU48_12945. Alternatively: beta-D-Glucose 6-phosphate + NAD+ <=> D-Glucono-1,5-lactone 6-phosphate + NADH + H+ (R10907, EC 1.1.1.363). Catalysed by glucose-6-phosphate 1-dehydrogenase: SU48_12945.
Step 2: D-Glucono-1,5-lactone 6-phosphate => 6-Phospho-D-gluconate. D-Glucono-1,5-lactone 6-phosphate + H2O <=> 6-Phospho-D-gluconate (R02035, EC 3.1.1.31). Catalysed by 6-phosphogluconolactonase: SU48_12955.
Step 3: 6-Phospho-D-gluconate => D-Ribulose 5-phosphate. 6-Phospho-D-gluconate + NADP+ <=> D-Ribulose 5-phosphate + CO2 + NADPH + H+ (R01528, EC 1.1.1.44). Catalysed by 6-phosphogluconate dehydrogenase: SU48_12940, SU48_08675. Alternatively: 6-Phospho-D-gluconate + NAD+ <=> D-Ribulose 5-phosphate + CO2 + NADH + H+ (R10221, EC 1.1.1.343). Catalysed by 6-phosphogluconate dehydrogenase: SU48_12940, SU48_08675.

## Pentose phosphate pathway (Pentose phosphate cycle) (module M00004, partly present)
Step 1: beta-D-Glucose 6-phosphate => D-Glucono-1,5-lactone 6-phosphate. Reaction R02736 (SU48_12945), as in step 1 of module M00006. Alternatively: Reaction R10907 (SU48_12945), as in step 1 of module M00006.
Step 2: D-Glucono-1,5-lactone 6-phosphate => 6-Phospho-D-gluconate. Reaction R02035 (SU48_12955), as in step 2 of module M00006.
Step 3: 6-Phospho-D-gluconate => D-Ribulose 5-phosphate. Reaction R01528 (SU48_12940, SU48_08675), as in step 3 of module M00006. Alternatively: Reaction R10221 (SU48_12940, SU48_08675), as in step 3 of module M00006.
Step 4: D-Ribulose 5-phosphate <=> D-Xylulose 5-phosphate (R01529, EC 5.1.3.1). Catalysed by ribulose-phosphate 3-epimerase: SU48_06160.
Step 5: From the product of step 3: D-Ribulose 5-phosphate <=> D-Ribose 5-phosphate. D-Ribose 5-phosphate <=> D-Ribulose 5-phosphate (R01056, EC 5.3.1.6). Catalysed by ribose 5-phosphate isomerase A: SU48_06665.
Step 6: D-Ribose 5-phosphate + D-Xylulose 5-phosphate <=> Sedoheptulose 7-phosphate + D-Glyceraldehyde 3-phosphate. Sedoheptulose 7-phosphate + D-Glyceraldehyde 3-phosphate <=> D-Ribose 5-phosphate + D-Xylulose 5-phosphate (R01641, EC 2.2.1.1). Catalysed by transketolase: SU48_00560.
Step 7: Sedoheptulose 7-phosphate + D-Glyceraldehyde 3-phosphate <=> D-Erythrose 4-phosphate + D-Fructose 6-phosphate. Reaction R08575. No gene is listed for this step.
Step 8: D-Erythrose 4-phosphate + D-Xylulose 5-phosphate <=> D-Fructose 6-phosphate + D-Glyceraldehyde 3-phosphate. D-Fructose 6-phosphate + D-Glyceraldehyde 3-phosphate <=> D-Erythrose 4-phosphate + D-Xylulose 5-phosphate (R01067, EC 2.2.1.1). Catalysed by transketolase: SU48_00560.
Step 9: D-Fructose 6-phosphate <=> alpha-D-Glucose 6-phosphate. alpha-D-Glucose 6-phosphate <=> D-Fructose 6-phosphate (R13199, EC 5.3.1.9). Catalysed by glucose-6-phosphate isomerase: pgi (SU48_07815).
Step 10: alpha-D-Glucose 6-phosphate <=> beta-D-Glucose 6-phosphate (R02739, EC 5.3.1.9). Catalysed by glucose-6-phosphate isomerase: pgi.

## Formaldehyde assimilation, ribulose monophosphate pathway (module M00345, partly present)
Step 1: D-Ribulose 5-phosphate + Formaldehyde <=> D-arabino-Hex-3-ulose 6-phosphate. Reaction R05338. No gene is listed for this step.
Step 2: D-arabino-Hex-3-ulose 6-phosphate <=> D-Fructose 6-phosphate. Reaction R05339. No gene is listed for this step.
Step 3: D-Fructose 6-phosphate => D-Fructose 1,6-bisphosphate. ATP + D-Fructose 6-phosphate <=> ADP + D-Fructose 1,6-bisphosphate (R00756, EC 2.7.1.11). Catalysed by 6-phosphofructokinase 1: SU48_06810.
Step 4: D-Fructose 1,6-bisphosphate <=> D-Glyceraldehyde 3-phosphate. D-Fructose 1,6-bisphosphate <=> Glycerone phosphate + D-Glyceraldehyde 3-phosphate (R01068, EC 4.1.2.13). Catalysed by fructose-bisphosphate aldolase, class II: kbaY (SU48_01800).

## Further reactions
  D-Ribose 5-phosphate <=> 5-Phospho-alpha-D-ribose 1-diphosphate. ATP + D-Ribose 5-phosphate <=> AMP + 5-Phospho-alpha-D-ribose 1-diphosphate (R01049, EC 2.7.6.1). Catalysed by ribose-phosphate pyrophosphokinase: SU48_04110.
  D-Fructose 1,6-bisphosphate => D-Fructose 6-phosphate. D-Fructose 1,6-bisphosphate + H2O <=> D-Fructose 6-phosphate + Orthophosphate (R00762, EC 3.1.3.11). Catalysed by fructose-1,6-bisphosphatase II: SU48_11945.
  alpha-D-Glucose 6-phosphate <=> beta-D-Fructose 6-phosphate (R02740, EC 5.3.1.9). Catalysed by glucose-6-phosphate isomerase: pgi.
  D-Ribose <=> D-Ribose 5-phosphate. ATP + D-Ribose <=> ADP + D-Ribose 5-phosphate (R01051, EC 2.7.1.15). Catalysed by ribokinase: SU48_05470, SU48_06910.
  alpha-D-Ribose 1-phosphate <=> D-Ribose 5-phosphate (R01057, EC 5.4.2.2, 5.4.2.7). Catalysed by phosphoglucomutase: SU48_11485; phosphopentomutase: SU48_03715.
  2-Deoxy-D-ribose 1-phosphate <=> 2-Deoxy-D-ribose 5-phosphate (R02749, EC 5.4.2.7). Catalysed by phosphopentomutase: SU48_03715.
  2-Deoxy-D-ribose 5-phosphate <=> D-Glyceraldehyde 3-phosphate. 2-Deoxy-D-ribose 5-phosphate <=> D-Glyceraldehyde 3-phosphate + Acetaldehyde (R01066, EC 4.1.2.4). Catalysed by deoxyribose-phosphate aldolase: SU48_06655.
  Deoxyribose <=> 2-Deoxy-D-ribose 5-phosphate. 2-Deoxy-D-ribose 5-phosphate + ADP <=> Deoxyribose + ATP (R02750, EC 2.7.1.15). Catalysed by ribokinase: SU48_05470, SU48_06910.

## Modules complete in this genome
  PRPP biosynthesis, ribose-5P => PRPP (M00005)
  Pentose phosphate pathway, oxidative phase, glucose-6P => ribulose-5P (M00006)
